heme a biosynthesis

Organism: Marchantia polymorpha
Source: MpolymorphaCyc enzyme list, placed on PMN pathways by enzyme name (computationally predicted pathway/genome database)

Identifier: PWY-7856
Pathway class: Heme Biosynthesis
Linked pathways: protoheme -> heme b biosynthesis II (oxygen-independent) -> heme b biosynthesis I (aerobic)
Evidence in the reference record: experimental

Reaction steps:
1. protoheme + (2E,6E)-farnesyl diphosphate + H2O => ferroheme o + diphosphate (EC 2.5.1.141; HEMEOSYN-RXN)
   enzyme: heme o biosynthesis, encoded by Mapoly0029s0153
2. ferroheme o + H2O + an oxidized electron carrier => ferroheme i + a reduced two electron carrier (RXN-18428)
   enzyme: heme a synthase, encoded by Mapoly0020s0071
3. ferroheme i + H2O + an oxidized electron carrier => hydroxyferroheme i + a reduced two electron carrier (RXN-18430)
   enzyme: heme a synthase, encoded by Mapoly0020s0071
4. hydroxyferroheme i => ferroheme a + H2O (RXN-18431; spontaneous)

Genes (2): Mapoly0029s0153, Mapoly0020s0071
